Peptidoglycan biosynthesis in Flavobacterium defluvii

Class: Cell wall biogenesis. Proteins placed by automatic annotation (unreviewed entries).

Member: D-alanine--D-alanine ligase (EC 6.3.2.4). Genes: ddl (SAMN05443663_102228, A0A1M5I1D7)
  2 D-alanine + ATP = D-alanyl-D-alanine + ADP + phosphate + H(+) [RHEA:11224]
Member: UDP-N-acetylmuramate dehydrogenase (EC 1.3.1.98). Genes: murB (SAMN05443663_104213, A0A1M5NIT8)
  UDP-N-acetyl-alpha-D-muramate + NADP(+) = UDP-N-acetyl-3-O-(1-carboxyvinyl)-alpha-D-glucosamine + NADPH + H(+) [RHEA:12248]
Member: glutamate racemase (EC 5.1.1.3). Genes: murI (SAMN05443663_101233, A0A1M5ESV6)
  L-glutamate = D-glutamate [RHEA:12813]
Member: UDP-N-acetylmuramoyl-L-alanine--D-glutamate ligase (EC 6.3.2.9). Genes: murD (SAMN05443663_101113, A0A1M5EEB8)
  UDP-N-acetyl-alpha-D-muramoyl-L-alanine + D-glutamate + ATP = UDP-N-acetyl-alpha-D-muramoyl-L-alanyl-D-glutamate + ADP + phosphate + H(+) [RHEA:16429]
Member: UDP-N-acetylglucosamine 1-carboxyvinyltransferase (EC 2.5.1.7). Genes: murA (SAMN05443663_104113, A0A1M5N874)
  phosphoenolpyruvate + UDP-N-acetyl-alpha-D-glucosamine = UDP-N-acetyl-3-O-(1-carboxyvinyl)-alpha-D-glucosamine + phosphate [RHEA:18681]
Member: UDP-N-acetylmuramate--L-alanine ligase (EC 6.3.2.8). Genes: murC (SAMN05443663_101110, A0A1M5EDZ7)
  UDP-N-acetyl-alpha-D-muramate + L-alanine + ATP = UDP-N-acetyl-alpha-D-muramoyl-L-alanine + ADP + phosphate + H(+) [RHEA:23372]
Member: UDP-N-acetylmuramoyl-L-alanyl-D-glutamate--2,6-diaminopimelate ligase (EC 6.3.2.13). Genes: murE (SAMN05443663_101115, A0A1M5EEQ4)
  UDP-N-acetyl-alpha-D-muramoyl-L-alanyl-D-glutamate + meso-2,6-diaminopimelate + ATP = UDP-N-acetyl-alpha-D-muramoyl-L-alanyl-gamma-D-glutamyl-meso-2,6-diaminopimelate + ADP + phosphate + H(+) [RHEA:23676]
Member: peptidoglycan glycosyltransferase (EC 2.4.99.28). Genes: mtgA (SAMN05443663_103436, A0A1M5LQT5)
  [GlcNAc-(1->4)-Mur2Ac(oyl-L-Ala-gamma-D-Glu-L-Lys-D-Ala-D-Ala)](n)-di-trans,octa-cis-undecaprenyl diphosphate + beta-D-GlcNAc-(1->4)-Mur2Ac(oyl-L-Ala-gamma-D-Glu-L-Lys-D-Ala-D-Ala)-di-trans,octa-cis-undecaprenyl diphosphate = [GlcNAc-(1->4)-Mur2Ac(oyl-L-Ala-gamma-D-Glu-L-Lys-D-Ala-D-Ala)](n+1)-di-trans,octa-cis-undecaprenyl diphosphate + di-trans,octa-cis-undecaprenyl diphosphate + H(+) [RHEA:23708]
Member: UDP-N-acetylmuramoyl-tripeptide--D-alanyl-D-alanine ligase (EC 6.3.2.10). Genes: murF (SAMN05443663_101368, A0A1M5F6H3)
  D-alanyl-D-alanine + UDP-N-acetyl-alpha-D-muramoyl-L-alanyl-gamma-D-glutamyl-meso-2,6-diaminopimelate + ATP = UDP-N-acetyl-alpha-D-muramoyl-L-alanyl-gamma-D-glutamyl-meso-2,6-diaminopimeloyl-D-alanyl-D-alanine + ADP + phosphate + H(+) [RHEA:28374]
Member: phospho-N-acetylmuramoyl-pentapeptide-transferase (EC 2.7.8.13). Genes: mraY (SAMN05443663_101114, A0A1M5EEL3)
  UDP-N-acetyl-alpha-D-muramoyl-L-alanyl-gamma-D-glutamyl-meso-2,6-diaminopimeloyl-D-alanyl-D-alanine + di-trans,octa-cis-undecaprenyl phosphate = di-trans,octa-cis-undecaprenyl diphospho-N-acetyl-alpha-D-muramoyl-L-alanyl-D-glutamyl-meso-2,6-diaminopimeloyl-D-alanyl-D-alanine + UMP [RHEA:28386]
Member: undecaprenyldiphospho-muramoylpentapeptide beta-N-acetylglucosaminyltransferase (EC 2.4.1.227). Genes: murG (SAMN05443663_101111, A0A1M5EEB7)
  di-trans,octa-cis-undecaprenyl diphospho-N-acetyl-alpha-D-muramoyl-L-alanyl-D-glutamyl-meso-2,6-diaminopimeloyl-D-alanyl-D-alanine + UDP-N-acetyl-alpha-D-glucosamine = di-trans,octa-cis-undecaprenyl diphospho-[N-acetyl-alpha-D-glucosaminyl-(1->4)]-N-acetyl-alpha-D-muramoyl-L-alanyl-D-glutamyl-meso-2,6-diaminopimeloyl-D-alanyl-D-alanine + UDP + H(+) [RHEA:31227]
Other members. Genes: SAMN05443663_101149 (A0A1M5EIT6), SAMN05443663_101602 (A0A1M5FUT9), SAMN05443663_10643 (A0A1M5QYH0), SAMN05443663_106130 (A0A1M5R7T4)
